Organism: Oryza meridionalis

Inferred computationally, by protein orthology, from the curated rice pathway; names of forms and residue numbers follow that pathway's proteins.

Steps in order:

Step 1: geranylgeranyl-chlorophyll a+NADPH->dihydrogeranylgeranyl-chlorophyll a+NADP+
Reaction: geranylgeranyl-chlorophyll a + NADPH => dihydrogeranylgeranyl-chlorophyll a + NADP+
Takes place in: plastid stroma
Catalysed by: OMERI02G30980
Followed by: step 2

Step 2: dihydrogeranylgeranyl-chlorophyll a+NADPH->tetrahydrogeranylgeranyl-chlorophyll a+NADP+
Reaction: dihydrogeranylgeranyl-chlorophyll a + NADPH => tetrahydrogeranylgeranyl-chlorophyll a + NADP+
Takes place in: plastid stroma
Catalysed by: OMERI02G30980
Followed by: step 3

Step 3: tetrahydrogeranylgeranyl-chlorophyll a+NADPH->chlorophyll a+NADP+
Reaction: tetrahydrogeranylgeranyl-chlorophyll a + NADPH => chlorophyll a + NADP+
Takes place in: plastid stroma
Catalysed by: OMERI02G30980

Members (1): OMERI02G30980

Name of the pathway: Chlorophyll a biosynthesis II
Plant Reactome R-OME-1119605; GO: chlorophyll biosynthetic process (GO:0015995)

Part of: Cofactor biosyntheses